Chromatin organisation > post-translational histone modification > histone lysine methylation > JmjC group histone demethylase activities > histone demethylase (PKDM7)
Helianthus annuus, MapMan bin assignment (PLAZA 5.0)

Identifier: 12.3.3.8.4
Parent bin: Chromatin organisation > post-translational histone modification > histone lysine methylation > JmjC group histone demethylase activities

Genes assigned to this bin (5):
- HanXRQChr04g0110481
- HanXRQChr04g0116491
- HanXRQChr05g0144941
- HanXRQChr07g0194831
- HanXRQChr14g0455281
